Polypeptide chain elongation in Colletotrichum incanum

Class: Protein biosynthesis. Proteins placed by automatic annotation (unreviewed entries).

Member. Genes: CI238_10194 (A0A167E798)
  ATP + H2O = ADP + phosphate + H(+) [RHEA:13065]
